Biotin biosynthesis in Ferrovibrio terrae K5

Genome GCF_007197755.1 (Alphaproteobacteria); 5 of 8 orthologous groups present.

- UbiE, Ubiquinone/menaquinone biosynthesis C-methylase UbiE/MenG (COG2226): FNB15_RS00885 (WP_185973660.1, 250 aa), FNB15_RS01355 (WP_144066986.1, 297 aa), FNB15_RS03085 (WP_185973689.1, 335 aa), FNB15_RS03210 (WP_185973695.1, 204 aa), FNB15_RS03830 (WP_144067436.1, 209 aa), FNB15_RS03835 (WP_246068781.1, 255 aa), FNB15_RS04485 (WP_144067557.1, 252 aa), FNB15_RS07915 (WP_144068178.1, 356 aa), FNB15_RS08740 (WP_144068328.1, 268 aa), FNB15_RS13125 (WP_246068682.1, 331 aa)
- CypX, Cytochrome P450 (COG2124; EC 1.14.14.46): FNB15_RS14250 (WP_144069343.1, 458 aa), FNB15_RS15140 (WP_221932659.1, 406 aa)
- BioF, 7-keto-8-aminopelargonate synthetase (COG0156; EC 2.3.1.47): FNB15_RS11665 (WP_144068862.1, 404 aa)
- BioA, Adenosylmethionine-8-amino-7-oxononanoate aminotransferase (COG0161; EC 2.6.1.62): FNB15_RS02795 (WP_144067248.1, 444 aa), FNB15_RS08235 (WP_144068238.1, 449 aa), FNB15_RS10320 (WP_144068621.1, 466 aa)
- BirA2, Biotin-protein ligase (COG0340; EC 6.3.4.15): FNB15_RS17685 (WP_144257985.1, 242 aa), FNB15_RS20480 (WP_144258492.1, 240 aa)
Not found in this genome: BioW (COG1424), BioD (COG0132), BioB (COG0502)
